# Photosynthesis > photophosphorylation > chlororespiration > NADH dehydrogenase-like (NDH) complex > assembly and maintenance > assembly factor (CRR42)

Organism: Oryza sativa ssp. indica
Source: MapMan bin assignment (PLAZA 5.0)

Genes assigned to this bin (1):
- OsR498G0713575100.01

Identifier: 1.1.8.1.6.9
Parent bin: Photosynthesis > photophosphorylation > chlororespiration > NADH dehydrogenase-like (NDH) complex > assembly and maintenance
